# Protein biosynthesis > aminoacyl-tRNA synthetase activities > leucine-tRNA ligase

Organism: Arabidopsis thaliana
Source: MapMan bin assignment (MapMan store resource 532)

Genes assigned to this bin (2):
- AT1G09620 (ATP binding/leucine-tRNA ligases/aminoacyl-tRNA ligase)
- EMB2369 (tRNA synthetase class I (I, L, M and V) family protein)

Identifier: 17.2.12
Parent bin: Protein biosynthesis > aminoacyl-tRNA synthetase activities
